# Tp57577_TGAC_v2_gene26244 targets

Organism: Trifolium pratense
Source: PlantRegMap
Method: promoter scan with the factor's binding motif, no further support

Genes with the motif in their promoter (974):
Tp57577_TGAC_v2_gene10031, Tp57577_TGAC_v2_gene10078, Tp57577_TGAC_v2_gene10083, Tp57577_TGAC_v2_gene10084, Tp57577_TGAC_v2_gene10156, Tp57577_TGAC_v2_gene1016, Tp57577_TGAC_v2_gene10177, Tp57577_TGAC_v2_gene10220, Tp57577_TGAC_v2_gene10224, Tp57577_TGAC_v2_gene10235, Tp57577_TGAC_v2_gene10299, Tp57577_TGAC_v2_gene10333, Tp57577_TGAC_v2_gene10417, Tp57577_TGAC_v2_gene10454, Tp57577_TGAC_v2_gene10468, Tp57577_TGAC_v2_gene10477, Tp57577_TGAC_v2_gene10485, Tp57577_TGAC_v2_gene1058, Tp57577_TGAC_v2_gene10649, Tp57577_TGAC_v2_gene1067, Tp57577_TGAC_v2_gene10675, Tp57577_TGAC_v2_gene10679, Tp57577_TGAC_v2_gene10686, Tp57577_TGAC_v2_gene10757, Tp57577_TGAC_v2_gene10832,
Tp57577_TGAC_v2_gene10888, Tp57577_TGAC_v2_gene110, Tp57577_TGAC_v2_gene11103, Tp57577_TGAC_v2_gene11155, Tp57577_TGAC_v2_gene11156, Tp57577_TGAC_v2_gene11157, Tp57577_TGAC_v2_gene11237, Tp57577_TGAC_v2_gene1124, Tp57577_TGAC_v2_gene11275, Tp57577_TGAC_v2_gene11304, Tp57577_TGAC_v2_gene11311, Tp57577_TGAC_v2_gene11326, Tp57577_TGAC_v2_gene11364, Tp57577_TGAC_v2_gene1138, Tp57577_TGAC_v2_gene11405, Tp57577_TGAC_v2_gene11420, Tp57577_TGAC_v2_gene1150, Tp57577_TGAC_v2_gene1153, Tp57577_TGAC_v2_gene11590, Tp57577_TGAC_v2_gene11632, Tp57577_TGAC_v2_gene11683, Tp57577_TGAC_v2_gene11700, Tp57577_TGAC_v2_gene11760, Tp57577_TGAC_v2_gene11774, Tp57577_TGAC_v2_gene11811,
Tp57577_TGAC_v2_gene11813, Tp57577_TGAC_v2_gene11836, Tp57577_TGAC_v2_gene11940, Tp57577_TGAC_v2_gene11947, Tp57577_TGAC_v2_gene12163, Tp57577_TGAC_v2_gene12183, Tp57577_TGAC_v2_gene12203, Tp57577_TGAC_v2_gene12219, Tp57577_TGAC_v2_gene12246, Tp57577_TGAC_v2_gene12252, Tp57577_TGAC_v2_gene12294, Tp57577_TGAC_v2_gene1230, Tp57577_TGAC_v2_gene12305, Tp57577_TGAC_v2_gene12352, Tp57577_TGAC_v2_gene12369, Tp57577_TGAC_v2_gene1239, Tp57577_TGAC_v2_gene12406, Tp57577_TGAC_v2_gene12450, Tp57577_TGAC_v2_gene12465, Tp57577_TGAC_v2_gene12502, Tp57577_TGAC_v2_gene12524, Tp57577_TGAC_v2_gene12587, Tp57577_TGAC_v2_gene12636, Tp57577_TGAC_v2_gene12652, Tp57577_TGAC_v2_gene12669,
Tp57577_TGAC_v2_gene12672, Tp57577_TGAC_v2_gene12689, Tp57577_TGAC_v2_gene12886, Tp57577_TGAC_v2_gene13077, Tp57577_TGAC_v2_gene13097, Tp57577_TGAC_v2_gene1310, Tp57577_TGAC_v2_gene13149, Tp57577_TGAC_v2_gene13163, Tp57577_TGAC_v2_gene13185, Tp57577_TGAC_v2_gene13291, Tp57577_TGAC_v2_gene13372, Tp57577_TGAC_v2_gene13487, Tp57577_TGAC_v2_gene136, Tp57577_TGAC_v2_gene13648, Tp57577_TGAC_v2_gene13666, Tp57577_TGAC_v2_gene13672, Tp57577_TGAC_v2_gene13766, Tp57577_TGAC_v2_gene13774, Tp57577_TGAC_v2_gene13776, Tp57577_TGAC_v2_gene13909, Tp57577_TGAC_v2_gene13945, Tp57577_TGAC_v2_gene14007, Tp57577_TGAC_v2_gene14031, Tp57577_TGAC_v2_gene14069, Tp57577_TGAC_v2_gene14082,
Tp57577_TGAC_v2_gene14087, Tp57577_TGAC_v2_gene14090, Tp57577_TGAC_v2_gene14101, Tp57577_TGAC_v2_gene14117, Tp57577_TGAC_v2_gene14129, Tp57577_TGAC_v2_gene1416, Tp57577_TGAC_v2_gene14164, Tp57577_TGAC_v2_gene14175, Tp57577_TGAC_v2_gene14193, Tp57577_TGAC_v2_gene14204, Tp57577_TGAC_v2_gene14251, Tp57577_TGAC_v2_gene14334, Tp57577_TGAC_v2_gene14367, Tp57577_TGAC_v2_gene14394, Tp57577_TGAC_v2_gene14399, Tp57577_TGAC_v2_gene14438, Tp57577_TGAC_v2_gene1447, Tp57577_TGAC_v2_gene14475, Tp57577_TGAC_v2_gene14503, Tp57577_TGAC_v2_gene14509, Tp57577_TGAC_v2_gene14518, Tp57577_TGAC_v2_gene14521, Tp57577_TGAC_v2_gene14549, Tp57577_TGAC_v2_gene14596, Tp57577_TGAC_v2_gene14604,
Tp57577_TGAC_v2_gene14619, Tp57577_TGAC_v2_gene14656, Tp57577_TGAC_v2_gene14660, Tp57577_TGAC_v2_gene14752, Tp57577_TGAC_v2_gene14903, Tp57577_TGAC_v2_gene14928, Tp57577_TGAC_v2_gene14955, Tp57577_TGAC_v2_gene15018, Tp57577_TGAC_v2_gene15068, Tp57577_TGAC_v2_gene15083, Tp57577_TGAC_v2_gene15140, Tp57577_TGAC_v2_gene15161, Tp57577_TGAC_v2_gene15182, Tp57577_TGAC_v2_gene15216, Tp57577_TGAC_v2_gene15291, Tp57577_TGAC_v2_gene15298, Tp57577_TGAC_v2_gene15320, Tp57577_TGAC_v2_gene15370, Tp57577_TGAC_v2_gene15398, Tp57577_TGAC_v2_gene15410, Tp57577_TGAC_v2_gene155, Tp57577_TGAC_v2_gene1552, Tp57577_TGAC_v2_gene15524, Tp57577_TGAC_v2_gene15547, Tp57577_TGAC_v2_gene15664,
Tp57577_TGAC_v2_gene1567, Tp57577_TGAC_v2_gene15682, Tp57577_TGAC_v2_gene15693, Tp57577_TGAC_v2_gene1570, Tp57577_TGAC_v2_gene1573, Tp57577_TGAC_v2_gene15767, Tp57577_TGAC_v2_gene1577, Tp57577_TGAC_v2_gene15774, Tp57577_TGAC_v2_gene15796, Tp57577_TGAC_v2_gene15826, Tp57577_TGAC_v2_gene15857, Tp57577_TGAC_v2_gene15863, Tp57577_TGAC_v2_gene15962, Tp57577_TGAC_v2_gene15965, Tp57577_TGAC_v2_gene16010, Tp57577_TGAC_v2_gene16031, Tp57577_TGAC_v2_gene16048, Tp57577_TGAC_v2_gene16074, Tp57577_TGAC_v2_gene16076, Tp57577_TGAC_v2_gene16094, Tp57577_TGAC_v2_gene16100, Tp57577_TGAC_v2_gene16136, Tp57577_TGAC_v2_gene16141, Tp57577_TGAC_v2_gene16152, Tp57577_TGAC_v2_gene16153,
Tp57577_TGAC_v2_gene16205, Tp57577_TGAC_v2_gene16238, Tp57577_TGAC_v2_gene16240, Tp57577_TGAC_v2_gene16263, Tp57577_TGAC_v2_gene16351, Tp57577_TGAC_v2_gene16392, Tp57577_TGAC_v2_gene1643, Tp57577_TGAC_v2_gene16453, Tp57577_TGAC_v2_gene16454, Tp57577_TGAC_v2_gene16462, Tp57577_TGAC_v2_gene16476, Tp57577_TGAC_v2_gene16511, Tp57577_TGAC_v2_gene16540, Tp57577_TGAC_v2_gene16555, Tp57577_TGAC_v2_gene1656, Tp57577_TGAC_v2_gene16563, Tp57577_TGAC_v2_gene16616, Tp57577_TGAC_v2_gene1662, Tp57577_TGAC_v2_gene16802, Tp57577_TGAC_v2_gene16847, Tp57577_TGAC_v2_gene16927, Tp57577_TGAC_v2_gene16967, Tp57577_TGAC_v2_gene17008, Tp57577_TGAC_v2_gene17020, Tp57577_TGAC_v2_gene17050,
Tp57577_TGAC_v2_gene17058, Tp57577_TGAC_v2_gene17061, Tp57577_TGAC_v2_gene17132, Tp57577_TGAC_v2_gene17136, Tp57577_TGAC_v2_gene17155, Tp57577_TGAC_v2_gene17186, Tp57577_TGAC_v2_gene17194, Tp57577_TGAC_v2_gene17213, Tp57577_TGAC_v2_gene1722, Tp57577_TGAC_v2_gene17224, Tp57577_TGAC_v2_gene17249, Tp57577_TGAC_v2_gene17255, Tp57577_TGAC_v2_gene17324, Tp57577_TGAC_v2_gene174, Tp57577_TGAC_v2_gene17404, Tp57577_TGAC_v2_gene1741, Tp57577_TGAC_v2_gene17471, Tp57577_TGAC_v2_gene17511, Tp57577_TGAC_v2_gene17525, Tp57577_TGAC_v2_gene17547, Tp57577_TGAC_v2_gene17566, Tp57577_TGAC_v2_gene17769, Tp57577_TGAC_v2_gene17828, Tp57577_TGAC_v2_gene17876, Tp57577_TGAC_v2_gene17879,
Tp57577_TGAC_v2_gene17911, Tp57577_TGAC_v2_gene17944, Tp57577_TGAC_v2_gene17966, Tp57577_TGAC_v2_gene17968, Tp57577_TGAC_v2_gene18052, Tp57577_TGAC_v2_gene18092, Tp57577_TGAC_v2_gene18102, Tp57577_TGAC_v2_gene18133, Tp57577_TGAC_v2_gene18142, Tp57577_TGAC_v2_gene18143, Tp57577_TGAC_v2_gene18212, Tp57577_TGAC_v2_gene18233, Tp57577_TGAC_v2_gene18278, Tp57577_TGAC_v2_gene1828, Tp57577_TGAC_v2_gene18341, Tp57577_TGAC_v2_gene18351, Tp57577_TGAC_v2_gene18414, Tp57577_TGAC_v2_gene18504, Tp57577_TGAC_v2_gene18520, Tp57577_TGAC_v2_gene18533, Tp57577_TGAC_v2_gene1854, Tp57577_TGAC_v2_gene18689, Tp57577_TGAC_v2_gene18713, Tp57577_TGAC_v2_gene18719, Tp57577_TGAC_v2_gene18731,
Tp57577_TGAC_v2_gene18803, Tp57577_TGAC_v2_gene18869, Tp57577_TGAC_v2_gene18938, Tp57577_TGAC_v2_gene1896, Tp57577_TGAC_v2_gene19022, Tp57577_TGAC_v2_gene19034, Tp57577_TGAC_v2_gene19040, Tp57577_TGAC_v2_gene1916, Tp57577_TGAC_v2_gene19182, Tp57577_TGAC_v2_gene19289, Tp57577_TGAC_v2_gene19300, Tp57577_TGAC_v2_gene19303, Tp57577_TGAC_v2_gene19363, Tp57577_TGAC_v2_gene19450, Tp57577_TGAC_v2_gene19454, Tp57577_TGAC_v2_gene19483, Tp57577_TGAC_v2_gene19487, Tp57577_TGAC_v2_gene19509, Tp57577_TGAC_v2_gene19543, Tp57577_TGAC_v2_gene19560, Tp57577_TGAC_v2_gene19678, Tp57577_TGAC_v2_gene19685, Tp57577_TGAC_v2_gene19687, Tp57577_TGAC_v2_gene19847, Tp57577_TGAC_v2_gene1989,
Tp57577_TGAC_v2_gene19916, Tp57577_TGAC_v2_gene19931, Tp57577_TGAC_v2_gene20175, Tp57577_TGAC_v2_gene20257, Tp57577_TGAC_v2_gene20271, Tp57577_TGAC_v2_gene20281, Tp57577_TGAC_v2_gene20291, Tp57577_TGAC_v2_gene2038, Tp57577_TGAC_v2_gene2053, Tp57577_TGAC_v2_gene20636, Tp57577_TGAC_v2_gene20640, Tp57577_TGAC_v2_gene20646, Tp57577_TGAC_v2_gene20657, Tp57577_TGAC_v2_gene20788, Tp57577_TGAC_v2_gene20815, Tp57577_TGAC_v2_gene20843, Tp57577_TGAC_v2_gene2085, Tp57577_TGAC_v2_gene2087, Tp57577_TGAC_v2_gene20918, Tp57577_TGAC_v2_gene20973, Tp57577_TGAC_v2_gene20993, Tp57577_TGAC_v2_gene21027, Tp57577_TGAC_v2_gene2107, Tp57577_TGAC_v2_gene21163, Tp57577_TGAC_v2_gene21164,
Tp57577_TGAC_v2_gene21296, Tp57577_TGAC_v2_gene21361, Tp57577_TGAC_v2_gene21397, Tp57577_TGAC_v2_gene21404, Tp57577_TGAC_v2_gene21461, Tp57577_TGAC_v2_gene21501, Tp57577_TGAC_v2_gene21546, Tp57577_TGAC_v2_gene21557, Tp57577_TGAC_v2_gene21564, Tp57577_TGAC_v2_gene21580, Tp57577_TGAC_v2_gene21648, Tp57577_TGAC_v2_gene2170, Tp57577_TGAC_v2_gene21746, Tp57577_TGAC_v2_gene21830, Tp57577_TGAC_v2_gene21878, Tp57577_TGAC_v2_gene21881, Tp57577_TGAC_v2_gene21930, Tp57577_TGAC_v2_gene21936, Tp57577_TGAC_v2_gene21975, Tp57577_TGAC_v2_gene2199, Tp57577_TGAC_v2_gene2204, Tp57577_TGAC_v2_gene22067, Tp57577_TGAC_v2_gene22223, Tp57577_TGAC_v2_gene22229, Tp57577_TGAC_v2_gene22254,
Tp57577_TGAC_v2_gene22333, Tp57577_TGAC_v2_gene22367, Tp57577_TGAC_v2_gene22479, Tp57577_TGAC_v2_gene22488, Tp57577_TGAC_v2_gene22509, Tp57577_TGAC_v2_gene22513, Tp57577_TGAC_v2_gene22534, Tp57577_TGAC_v2_gene22562, Tp57577_TGAC_v2_gene22566, Tp57577_TGAC_v2_gene22637, Tp57577_TGAC_v2_gene22641, Tp57577_TGAC_v2_gene22647, Tp57577_TGAC_v2_gene22656, Tp57577_TGAC_v2_gene22665, Tp57577_TGAC_v2_gene2276, Tp57577_TGAC_v2_gene22781, Tp57577_TGAC_v2_gene22834, Tp57577_TGAC_v2_gene22844, Tp57577_TGAC_v2_gene22857, Tp57577_TGAC_v2_gene22978, Tp57577_TGAC_v2_gene23034, Tp57577_TGAC_v2_gene23120, Tp57577_TGAC_v2_gene23125, Tp57577_TGAC_v2_gene23254, Tp57577_TGAC_v2_gene23342,
Tp57577_TGAC_v2_gene2336, Tp57577_TGAC_v2_gene23369, Tp57577_TGAC_v2_gene23373, Tp57577_TGAC_v2_gene23430, Tp57577_TGAC_v2_gene23463, Tp57577_TGAC_v2_gene2347, Tp57577_TGAC_v2_gene23498, Tp57577_TGAC_v2_gene23506, Tp57577_TGAC_v2_gene23517, Tp57577_TGAC_v2_gene23574, Tp57577_TGAC_v2_gene23593, Tp57577_TGAC_v2_gene23633, Tp57577_TGAC_v2_gene23658, Tp57577_TGAC_v2_gene23707, Tp57577_TGAC_v2_gene23755, Tp57577_TGAC_v2_gene23857, Tp57577_TGAC_v2_gene23927, Tp57577_TGAC_v2_gene23990, Tp57577_TGAC_v2_gene24009, Tp57577_TGAC_v2_gene24011, Tp57577_TGAC_v2_gene24024, Tp57577_TGAC_v2_gene24055, Tp57577_TGAC_v2_gene24068, Tp57577_TGAC_v2_gene24116, Tp57577_TGAC_v2_gene24143,
Tp57577_TGAC_v2_gene24275, Tp57577_TGAC_v2_gene24290, Tp57577_TGAC_v2_gene24313, Tp57577_TGAC_v2_gene24322, Tp57577_TGAC_v2_gene24366, Tp57577_TGAC_v2_gene24409, Tp57577_TGAC_v2_gene24427, Tp57577_TGAC_v2_gene24479, Tp57577_TGAC_v2_gene24494, Tp57577_TGAC_v2_gene24521, Tp57577_TGAC_v2_gene24587, Tp57577_TGAC_v2_gene24612, Tp57577_TGAC_v2_gene24631, Tp57577_TGAC_v2_gene24640, Tp57577_TGAC_v2_gene24659, Tp57577_TGAC_v2_gene24824, Tp57577_TGAC_v2_gene24866, Tp57577_TGAC_v2_gene24938, Tp57577_TGAC_v2_gene25051, Tp57577_TGAC_v2_gene2506, Tp57577_TGAC_v2_gene25144, Tp57577_TGAC_v2_gene25162, Tp57577_TGAC_v2_gene25214, Tp57577_TGAC_v2_gene25384, Tp57577_TGAC_v2_gene25406,
Tp57577_TGAC_v2_gene25419, Tp57577_TGAC_v2_gene25590, Tp57577_TGAC_v2_gene25627, Tp57577_TGAC_v2_gene25647, Tp57577_TGAC_v2_gene25651, Tp57577_TGAC_v2_gene25666, Tp57577_TGAC_v2_gene25756, Tp57577_TGAC_v2_gene2577, Tp57577_TGAC_v2_gene25787, Tp57577_TGAC_v2_gene25820, Tp57577_TGAC_v2_gene25826, Tp57577_TGAC_v2_gene25889, Tp57577_TGAC_v2_gene25908, Tp57577_TGAC_v2_gene26012, Tp57577_TGAC_v2_gene26068, Tp57577_TGAC_v2_gene26128, Tp57577_TGAC_v2_gene26143, Tp57577_TGAC_v2_gene26209, Tp57577_TGAC_v2_gene26210, Tp57577_TGAC_v2_gene26234, Tp57577_TGAC_v2_gene26308, Tp57577_TGAC_v2_gene26365, Tp57577_TGAC_v2_gene26394, Tp57577_TGAC_v2_gene26413, Tp57577_TGAC_v2_gene26438,
Tp57577_TGAC_v2_gene26476, Tp57577_TGAC_v2_gene265, Tp57577_TGAC_v2_gene26527, Tp57577_TGAC_v2_gene26569, Tp57577_TGAC_v2_gene26587, Tp57577_TGAC_v2_gene26588, Tp57577_TGAC_v2_gene26641, Tp57577_TGAC_v2_gene26647, Tp57577_TGAC_v2_gene26690, Tp57577_TGAC_v2_gene26717, Tp57577_TGAC_v2_gene26719, Tp57577_TGAC_v2_gene26721, Tp57577_TGAC_v2_gene26736, Tp57577_TGAC_v2_gene26746, Tp57577_TGAC_v2_gene26987, Tp57577_TGAC_v2_gene27170, Tp57577_TGAC_v2_gene27188, Tp57577_TGAC_v2_gene27223, Tp57577_TGAC_v2_gene27244, Tp57577_TGAC_v2_gene27386, Tp57577_TGAC_v2_gene27408, Tp57577_TGAC_v2_gene27416, Tp57577_TGAC_v2_gene27457, Tp57577_TGAC_v2_gene27474, Tp57577_TGAC_v2_gene27482,
Tp57577_TGAC_v2_gene27494, Tp57577_TGAC_v2_gene27526, Tp57577_TGAC_v2_gene27662, Tp57577_TGAC_v2_gene27663, Tp57577_TGAC_v2_gene27736, Tp57577_TGAC_v2_gene27754, Tp57577_TGAC_v2_gene27773, Tp57577_TGAC_v2_gene27794, Tp57577_TGAC_v2_gene27808, Tp57577_TGAC_v2_gene27820, Tp57577_TGAC_v2_gene27829, Tp57577_TGAC_v2_gene27843, Tp57577_TGAC_v2_gene2785, Tp57577_TGAC_v2_gene27933, Tp57577_TGAC_v2_gene2802, Tp57577_TGAC_v2_gene28045, Tp57577_TGAC_v2_gene28070, Tp57577_TGAC_v2_gene28074, Tp57577_TGAC_v2_gene28115, Tp57577_TGAC_v2_gene28137, Tp57577_TGAC_v2_gene28212, Tp57577_TGAC_v2_gene2826, Tp57577_TGAC_v2_gene28274, Tp57577_TGAC_v2_gene2829, Tp57577_TGAC_v2_gene28384,
Tp57577_TGAC_v2_gene28398, Tp57577_TGAC_v2_gene28399, Tp57577_TGAC_v2_gene28452, Tp57577_TGAC_v2_gene28456, Tp57577_TGAC_v2_gene28514, Tp57577_TGAC_v2_gene28575, Tp57577_TGAC_v2_gene28612, Tp57577_TGAC_v2_gene28617, Tp57577_TGAC_v2_gene28833, Tp57577_TGAC_v2_gene28838, Tp57577_TGAC_v2_gene2890, Tp57577_TGAC_v2_gene28909, Tp57577_TGAC_v2_gene28984, Tp57577_TGAC_v2_gene28988, Tp57577_TGAC_v2_gene29000, Tp57577_TGAC_v2_gene29004, Tp57577_TGAC_v2_gene29019, Tp57577_TGAC_v2_gene29061, Tp57577_TGAC_v2_gene29083, Tp57577_TGAC_v2_gene29088, Tp57577_TGAC_v2_gene29107, Tp57577_TGAC_v2_gene29117, Tp57577_TGAC_v2_gene29170, Tp57577_TGAC_v2_gene29188, Tp57577_TGAC_v2_gene29197,
Tp57577_TGAC_v2_gene29216, Tp57577_TGAC_v2_gene29231, Tp57577_TGAC_v2_gene29233, Tp57577_TGAC_v2_gene29242, Tp57577_TGAC_v2_gene29250, Tp57577_TGAC_v2_gene29272, Tp57577_TGAC_v2_gene29408, Tp57577_TGAC_v2_gene29430, Tp57577_TGAC_v2_gene29437, Tp57577_TGAC_v2_gene2946, Tp57577_TGAC_v2_gene29460, Tp57577_TGAC_v2_gene2947, Tp57577_TGAC_v2_gene29487, Tp57577_TGAC_v2_gene29491, Tp57577_TGAC_v2_gene29541, Tp57577_TGAC_v2_gene29582, Tp57577_TGAC_v2_gene29614, Tp57577_TGAC_v2_gene29630, Tp57577_TGAC_v2_gene2964, Tp57577_TGAC_v2_gene29696, Tp57577_TGAC_v2_gene29699, Tp57577_TGAC_v2_gene29744, Tp57577_TGAC_v2_gene29756, Tp57577_TGAC_v2_gene29758, Tp57577_TGAC_v2_gene29812,
Tp57577_TGAC_v2_gene29816, Tp57577_TGAC_v2_gene29832, Tp57577_TGAC_v2_gene29871, Tp57577_TGAC_v2_gene29876, Tp57577_TGAC_v2_gene29928, Tp57577_TGAC_v2_gene30011, Tp57577_TGAC_v2_gene30015, Tp57577_TGAC_v2_gene30018, Tp57577_TGAC_v2_gene30067, Tp57577_TGAC_v2_gene3007, Tp57577_TGAC_v2_gene30081, Tp57577_TGAC_v2_gene30094, Tp57577_TGAC_v2_gene3015, Tp57577_TGAC_v2_gene30223, Tp57577_TGAC_v2_gene30254, Tp57577_TGAC_v2_gene30263, Tp57577_TGAC_v2_gene30264, Tp57577_TGAC_v2_gene30270, Tp57577_TGAC_v2_gene3045, Tp57577_TGAC_v2_gene30453, Tp57577_TGAC_v2_gene30479, Tp57577_TGAC_v2_gene30534, Tp57577_TGAC_v2_gene30577, Tp57577_TGAC_v2_gene30584, Tp57577_TGAC_v2_gene30624,
Tp57577_TGAC_v2_gene30644, Tp57577_TGAC_v2_gene30647, Tp57577_TGAC_v2_gene30706, Tp57577_TGAC_v2_gene30775, Tp57577_TGAC_v2_gene30875, Tp57577_TGAC_v2_gene31032, Tp57577_TGAC_v2_gene31088, Tp57577_TGAC_v2_gene31124, Tp57577_TGAC_v2_gene31272, Tp57577_TGAC_v2_gene31276, Tp57577_TGAC_v2_gene31280, Tp57577_TGAC_v2_gene3129, Tp57577_TGAC_v2_gene31300, Tp57577_TGAC_v2_gene31339, Tp57577_TGAC_v2_gene31376, Tp57577_TGAC_v2_gene31381, Tp57577_TGAC_v2_gene31485, Tp57577_TGAC_v2_gene31508, Tp57577_TGAC_v2_gene31513, Tp57577_TGAC_v2_gene31525, Tp57577_TGAC_v2_gene31565, Tp57577_TGAC_v2_gene31589, Tp57577_TGAC_v2_gene31622, Tp57577_TGAC_v2_gene31680, Tp57577_TGAC_v2_gene3171,
Tp57577_TGAC_v2_gene31772, Tp57577_TGAC_v2_gene318, Tp57577_TGAC_v2_gene31807, Tp57577_TGAC_v2_gene31812, Tp57577_TGAC_v2_gene31900, Tp57577_TGAC_v2_gene31907, Tp57577_TGAC_v2_gene3196, Tp57577_TGAC_v2_gene31995, Tp57577_TGAC_v2_gene31998, Tp57577_TGAC_v2_gene32003, Tp57577_TGAC_v2_gene32008, Tp57577_TGAC_v2_gene32025, Tp57577_TGAC_v2_gene3209, Tp57577_TGAC_v2_gene32098, Tp57577_TGAC_v2_gene32158, Tp57577_TGAC_v2_gene32160, Tp57577_TGAC_v2_gene32333, Tp57577_TGAC_v2_gene32367, Tp57577_TGAC_v2_gene32436, Tp57577_TGAC_v2_gene3249, Tp57577_TGAC_v2_gene32494, Tp57577_TGAC_v2_gene32533, Tp57577_TGAC_v2_gene32586, Tp57577_TGAC_v2_gene32630, Tp57577_TGAC_v2_gene32660,
Tp57577_TGAC_v2_gene32739, Tp57577_TGAC_v2_gene32875, Tp57577_TGAC_v2_gene32918, Tp57577_TGAC_v2_gene32979, Tp57577_TGAC_v2_gene32982, Tp57577_TGAC_v2_gene32999, Tp57577_TGAC_v2_gene33001, Tp57577_TGAC_v2_gene33036, Tp57577_TGAC_v2_gene33072, Tp57577_TGAC_v2_gene33096, Tp57577_TGAC_v2_gene33108, Tp57577_TGAC_v2_gene33137, Tp57577_TGAC_v2_gene33157, Tp57577_TGAC_v2_gene33194, Tp57577_TGAC_v2_gene33300, Tp57577_TGAC_v2_gene33309, Tp57577_TGAC_v2_gene33396, Tp57577_TGAC_v2_gene33418, Tp57577_TGAC_v2_gene33448, Tp57577_TGAC_v2_gene33461, Tp57577_TGAC_v2_gene33469, Tp57577_TGAC_v2_gene33478, Tp57577_TGAC_v2_gene33519, Tp57577_TGAC_v2_gene33523, Tp57577_TGAC_v2_gene33538,
Tp57577_TGAC_v2_gene33566, Tp57577_TGAC_v2_gene33626, Tp57577_TGAC_v2_gene3369, Tp57577_TGAC_v2_gene33712, Tp57577_TGAC_v2_gene33757, Tp57577_TGAC_v2_gene33846, Tp57577_TGAC_v2_gene33868, Tp57577_TGAC_v2_gene33889, Tp57577_TGAC_v2_gene33928, Tp57577_TGAC_v2_gene33933, Tp57577_TGAC_v2_gene33937, Tp57577_TGAC_v2_gene33960, Tp57577_TGAC_v2_gene33982, Tp57577_TGAC_v2_gene34006, Tp57577_TGAC_v2_gene34045, Tp57577_TGAC_v2_gene34052, Tp57577_TGAC_v2_gene34054, Tp57577_TGAC_v2_gene34142, Tp57577_TGAC_v2_gene34177, Tp57577_TGAC_v2_gene34192, Tp57577_TGAC_v2_gene34234, Tp57577_TGAC_v2_gene34308, Tp57577_TGAC_v2_gene34316, Tp57577_TGAC_v2_gene34346, Tp57577_TGAC_v2_gene34384,
Tp57577_TGAC_v2_gene344, Tp57577_TGAC_v2_gene34495, Tp57577_TGAC_v2_gene34507, Tp57577_TGAC_v2_gene34510, Tp57577_TGAC_v2_gene34571, Tp57577_TGAC_v2_gene34581, Tp57577_TGAC_v2_gene3471, Tp57577_TGAC_v2_gene34850, Tp57577_TGAC_v2_gene3488, Tp57577_TGAC_v2_gene3496, Tp57577_TGAC_v2_gene35042, Tp57577_TGAC_v2_gene35075, Tp57577_TGAC_v2_gene35095, Tp57577_TGAC_v2_gene35138, Tp57577_TGAC_v2_gene35206, Tp57577_TGAC_v2_gene3524, Tp57577_TGAC_v2_gene35256, Tp57577_TGAC_v2_gene35268, Tp57577_TGAC_v2_gene35274, Tp57577_TGAC_v2_gene35332, Tp57577_TGAC_v2_gene35354, Tp57577_TGAC_v2_gene3539, Tp57577_TGAC_v2_gene35431, Tp57577_TGAC_v2_gene3546, Tp57577_TGAC_v2_gene3547,
Tp57577_TGAC_v2_gene35484, Tp57577_TGAC_v2_gene35594, Tp57577_TGAC_v2_gene35599, Tp57577_TGAC_v2_gene35626, Tp57577_TGAC_v2_gene35628, Tp57577_TGAC_v2_gene35629, Tp57577_TGAC_v2_gene3564, Tp57577_TGAC_v2_gene35651, Tp57577_TGAC_v2_gene35732, Tp57577_TGAC_v2_gene35741, Tp57577_TGAC_v2_gene35742, Tp57577_TGAC_v2_gene3579, Tp57577_TGAC_v2_gene35808, Tp57577_TGAC_v2_gene3597, Tp57577_TGAC_v2_gene3603, Tp57577_TGAC_v2_gene36107, Tp57577_TGAC_v2_gene36137, Tp57577_TGAC_v2_gene36282, Tp57577_TGAC_v2_gene36289, Tp57577_TGAC_v2_gene36300, Tp57577_TGAC_v2_gene36365, Tp57577_TGAC_v2_gene36432, Tp57577_TGAC_v2_gene36441, Tp57577_TGAC_v2_gene36487, Tp57577_TGAC_v2_gene36678,
Tp57577_TGAC_v2_gene36679, Tp57577_TGAC_v2_gene36688, Tp57577_TGAC_v2_gene36697, Tp57577_TGAC_v2_gene3676, Tp57577_TGAC_v2_gene36795, Tp57577_TGAC_v2_gene36798, Tp57577_TGAC_v2_gene36852, Tp57577_TGAC_v2_gene36879, Tp57577_TGAC_v2_gene36979, Tp57577_TGAC_v2_gene37059, Tp57577_TGAC_v2_gene37065, Tp57577_TGAC_v2_gene3710, Tp57577_TGAC_v2_gene37104, Tp57577_TGAC_v2_gene3732, Tp57577_TGAC_v2_gene37354, Tp57577_TGAC_v2_gene37401, Tp57577_TGAC_v2_gene37403, Tp57577_TGAC_v2_gene37415, Tp57577_TGAC_v2_gene37494, Tp57577_TGAC_v2_gene37499, Tp57577_TGAC_v2_gene37520, Tp57577_TGAC_v2_gene37655, Tp57577_TGAC_v2_gene37661, Tp57577_TGAC_v2_gene37696, Tp57577_TGAC_v2_gene37708,
Tp57577_TGAC_v2_gene37732, Tp57577_TGAC_v2_gene37766, Tp57577_TGAC_v2_gene37777, Tp57577_TGAC_v2_gene37839, Tp57577_TGAC_v2_gene37879, Tp57577_TGAC_v2_gene37904, Tp57577_TGAC_v2_gene37918, Tp57577_TGAC_v2_gene37939, Tp57577_TGAC_v2_gene37992, Tp57577_TGAC_v2_gene38015, Tp57577_TGAC_v2_gene38084, Tp57577_TGAC_v2_gene38191, Tp57577_TGAC_v2_gene38251, Tp57577_TGAC_v2_gene38275, Tp57577_TGAC_v2_gene38283, Tp57577_TGAC_v2_gene38314, Tp57577_TGAC_v2_gene38358, Tp57577_TGAC_v2_gene38370, Tp57577_TGAC_v2_gene38379, Tp57577_TGAC_v2_gene38386, Tp57577_TGAC_v2_gene38403, Tp57577_TGAC_v2_gene38412, Tp57577_TGAC_v2_gene3851, Tp57577_TGAC_v2_gene38533, Tp57577_TGAC_v2_gene38547,
Tp57577_TGAC_v2_gene38558, Tp57577_TGAC_v2_gene38571, Tp57577_TGAC_v2_gene38572, Tp57577_TGAC_v2_gene38573, Tp57577_TGAC_v2_gene38578, Tp57577_TGAC_v2_gene38657, Tp57577_TGAC_v2_gene38747, Tp57577_TGAC_v2_gene38769, Tp57577_TGAC_v2_gene38835, Tp57577_TGAC_v2_gene38857, Tp57577_TGAC_v2_gene38872, Tp57577_TGAC_v2_gene38928, Tp57577_TGAC_v2_gene38959, Tp57577_TGAC_v2_gene3896, Tp57577_TGAC_v2_gene38970, Tp57577_TGAC_v2_gene38981, Tp57577_TGAC_v2_gene38998, Tp57577_TGAC_v2_gene39054, Tp57577_TGAC_v2_gene39094, Tp57577_TGAC_v2_gene39180, Tp57577_TGAC_v2_gene39207, Tp57577_TGAC_v2_gene39215, Tp57577_TGAC_v2_gene39224, Tp57577_TGAC_v2_gene39281, Tp57577_TGAC_v2_gene39316,
Tp57577_TGAC_v2_gene39339, Tp57577_TGAC_v2_gene39341, Tp57577_TGAC_v2_gene39486, Tp57577_TGAC_v2_gene39573, Tp57577_TGAC_v2_gene39629, Tp57577_TGAC_v2_gene39651, Tp57577_TGAC_v2_gene39660, Tp57577_TGAC_v2_gene39661, Tp57577_TGAC_v2_gene397, Tp57577_TGAC_v2_gene39803, Tp57577_TGAC_v2_gene39822, Tp57577_TGAC_v2_gene39862, Tp57577_TGAC_v2_gene39962, Tp57577_TGAC_v2_gene3998, Tp57577_TGAC_v2_gene4, Tp57577_TGAC_v2_gene40001, Tp57577_TGAC_v2_gene40030, Tp57577_TGAC_v2_gene40071, Tp57577_TGAC_v2_gene40132, Tp57577_TGAC_v2_gene40180, Tp57577_TGAC_v2_gene4034, Tp57577_TGAC_v2_gene40357, Tp57577_TGAC_v2_gene4038, Tp57577_TGAC_v2_gene40449, Tp57577_TGAC_v2_gene40557,
Tp57577_TGAC_v2_gene40607, Tp57577_TGAC_v2_gene40666, Tp57577_TGAC_v2_gene40675, Tp57577_TGAC_v2_gene40693, Tp57577_TGAC_v2_gene40775, Tp57577_TGAC_v2_gene40844, Tp57577_TGAC_v2_gene4126, Tp57577_TGAC_v2_gene4156, Tp57577_TGAC_v2_gene4159, Tp57577_TGAC_v2_gene4160, Tp57577_TGAC_v2_gene4166, Tp57577_TGAC_v2_gene4171, Tp57577_TGAC_v2_gene4181, Tp57577_TGAC_v2_gene4208, Tp57577_TGAC_v2_gene4217, Tp57577_TGAC_v2_gene4241, Tp57577_TGAC_v2_gene4248, Tp57577_TGAC_v2_gene4261, Tp57577_TGAC_v2_gene4264, Tp57577_TGAC_v2_gene4329, Tp57577_TGAC_v2_gene4354, Tp57577_TGAC_v2_gene4372, Tp57577_TGAC_v2_gene4381, Tp57577_TGAC_v2_gene4389, Tp57577_TGAC_v2_gene4404,
Tp57577_TGAC_v2_gene4434, Tp57577_TGAC_v2_gene4465, Tp57577_TGAC_v2_gene4475, Tp57577_TGAC_v2_gene4610, Tp57577_TGAC_v2_gene4670, Tp57577_TGAC_v2_gene47, Tp57577_TGAC_v2_gene4909, Tp57577_TGAC_v2_gene4999, Tp57577_TGAC_v2_gene503, Tp57577_TGAC_v2_gene5030, Tp57577_TGAC_v2_gene5031, Tp57577_TGAC_v2_gene5051, Tp57577_TGAC_v2_gene5063, Tp57577_TGAC_v2_gene5090, Tp57577_TGAC_v2_gene5098, Tp57577_TGAC_v2_gene5111, Tp57577_TGAC_v2_gene5216, Tp57577_TGAC_v2_gene523, Tp57577_TGAC_v2_gene5250, Tp57577_TGAC_v2_gene5420, Tp57577_TGAC_v2_gene5456, Tp57577_TGAC_v2_gene5474, Tp57577_TGAC_v2_gene550, Tp57577_TGAC_v2_gene5515, Tp57577_TGAC_v2_gene5541,
Tp57577_TGAC_v2_gene5556, Tp57577_TGAC_v2_gene5578, Tp57577_TGAC_v2_gene558, Tp57577_TGAC_v2_gene5620, Tp57577_TGAC_v2_gene5641, Tp57577_TGAC_v2_gene5642, Tp57577_TGAC_v2_gene5643, Tp57577_TGAC_v2_gene5679, Tp57577_TGAC_v2_gene58, Tp57577_TGAC_v2_gene5828, Tp57577_TGAC_v2_gene588, Tp57577_TGAC_v2_gene5893, Tp57577_TGAC_v2_gene59, Tp57577_TGAC_v2_gene6038, Tp57577_TGAC_v2_gene604, Tp57577_TGAC_v2_gene6080, Tp57577_TGAC_v2_gene6083, Tp57577_TGAC_v2_gene6097, Tp57577_TGAC_v2_gene6105, Tp57577_TGAC_v2_gene6124, Tp57577_TGAC_v2_gene6139, Tp57577_TGAC_v2_gene6173, Tp57577_TGAC_v2_gene6322, Tp57577_TGAC_v2_gene6420, Tp57577_TGAC_v2_gene6422,
Tp57577_TGAC_v2_gene6439, Tp57577_TGAC_v2_gene6481, Tp57577_TGAC_v2_gene6549, Tp57577_TGAC_v2_gene6603, Tp57577_TGAC_v2_gene6607, Tp57577_TGAC_v2_gene661, Tp57577_TGAC_v2_gene6658, Tp57577_TGAC_v2_gene6688, Tp57577_TGAC_v2_gene6757, Tp57577_TGAC_v2_gene6771, Tp57577_TGAC_v2_gene6785, Tp57577_TGAC_v2_gene6828, Tp57577_TGAC_v2_gene6847, Tp57577_TGAC_v2_gene6850, Tp57577_TGAC_v2_gene6881, Tp57577_TGAC_v2_gene6896, Tp57577_TGAC_v2_gene6902, Tp57577_TGAC_v2_gene6918, Tp57577_TGAC_v2_gene6953, Tp57577_TGAC_v2_gene6973, Tp57577_TGAC_v2_gene6987, Tp57577_TGAC_v2_gene7013, Tp57577_TGAC_v2_gene7028, Tp57577_TGAC_v2_gene7098, Tp57577_TGAC_v2_gene7115,
Tp57577_TGAC_v2_gene7126, Tp57577_TGAC_v2_gene7175, Tp57577_TGAC_v2_gene7185, Tp57577_TGAC_v2_gene7243, Tp57577_TGAC_v2_gene7324, Tp57577_TGAC_v2_gene7338, Tp57577_TGAC_v2_gene7353, Tp57577_TGAC_v2_gene7354, Tp57577_TGAC_v2_gene7362, Tp57577_TGAC_v2_gene7387, Tp57577_TGAC_v2_gene7424, Tp57577_TGAC_v2_gene7525, Tp57577_TGAC_v2_gene7609, Tp57577_TGAC_v2_gene7757, Tp57577_TGAC_v2_gene7828, Tp57577_TGAC_v2_gene783, Tp57577_TGAC_v2_gene7874, Tp57577_TGAC_v2_gene7876, Tp57577_TGAC_v2_gene7895, Tp57577_TGAC_v2_gene7961, Tp57577_TGAC_v2_gene7962, Tp57577_TGAC_v2_gene7990, Tp57577_TGAC_v2_gene8010, Tp57577_TGAC_v2_gene8112, Tp57577_TGAC_v2_gene8142,
Tp57577_TGAC_v2_gene827, Tp57577_TGAC_v2_gene8275, Tp57577_TGAC_v2_gene8282, Tp57577_TGAC_v2_gene8328, Tp57577_TGAC_v2_gene8347, Tp57577_TGAC_v2_gene8349, Tp57577_TGAC_v2_gene8364, Tp57577_TGAC_v2_gene8409, Tp57577_TGAC_v2_gene853, Tp57577_TGAC_v2_gene8563, Tp57577_TGAC_v2_gene8575, Tp57577_TGAC_v2_gene863, Tp57577_TGAC_v2_gene8650, Tp57577_TGAC_v2_gene8697, Tp57577_TGAC_v2_gene8830, Tp57577_TGAC_v2_gene8848, Tp57577_TGAC_v2_gene8859, Tp57577_TGAC_v2_gene8878, Tp57577_TGAC_v2_gene8965, Tp57577_TGAC_v2_gene8972, Tp57577_TGAC_v2_gene8988, Tp57577_TGAC_v2_gene8989, Tp57577_TGAC_v2_gene9071, Tp57577_TGAC_v2_gene9126, Tp57577_TGAC_v2_gene9138,
Tp57577_TGAC_v2_gene9154, Tp57577_TGAC_v2_gene9178, Tp57577_TGAC_v2_gene9192, Tp57577_TGAC_v2_gene9335, Tp57577_TGAC_v2_gene9377, Tp57577_TGAC_v2_gene9545, Tp57577_TGAC_v2_gene9548, Tp57577_TGAC_v2_gene9597, Tp57577_TGAC_v2_gene9603, Tp57577_TGAC_v2_gene9702, Tp57577_TGAC_v2_gene9722, Tp57577_TGAC_v2_gene9726, Tp57577_TGAC_v2_gene974, Tp57577_TGAC_v2_gene9774, Tp57577_TGAC_v2_gene9784, Tp57577_TGAC_v2_gene9800, Tp57577_TGAC_v2_gene9816, Tp57577_TGAC_v2_gene9850, Tp57577_TGAC_v2_gene9866, Tp57577_TGAC_v2_gene9894, Tp57577_TGAC_v2_gene9917, Tp57577_TGAC_v2_gene994, Tp57577_TGAC_v2_gene9961, Tp57577_TGAC_v2_gene9970
